Organism: Floricoccus penangensis ML061-4, genome GCF_023704295.1 (Bacilli); 9 of 18 orthologous groups of one pathway present.

- Pgi, Glucose-6-phosphate isomerase (COG0166; EC 5.3.1.9): KIW23_RS08820 (WP_070788377.1, 448 aa)
- PfkA, 6-phosphofructokinase, ATP- or PPi-dependent (COG0205; EC 2.7.1.11;EC 2.7.1.90): KIW23_RS06110 (WP_070787960.1, 320 aa)
- Fba, Fructose bisphosphate aldolase, class II (COG0191; EC 4.1.2.13): KIW23_RS01975 (WP_070792456.1, 293 aa)
- TpiA, Triosephosphate isomerase (COG0149; EC 5.3.1.1): KIW23_RS08390 (WP_070788304.1, 252 aa)
- GapA, Glyceraldehyde-3-phosphate dehydrogenase (COG0057; EC 1.2.1.12): KIW23_RS09265 (WP_070788435.1, 337 aa)
- Pgk, 3-phosphoglycerate kinase (COG0126; EC 2.7.2.3): KIW23_RS09255 (WP_251314719.1, 398 aa)
- GpmA, Phosphoglycerate mutase, BPG-dependent (COG0588; EC 5.4.2.11): KIW23_RS03090 (WP_070788751.1, 231 aa)
- Eno, Enolase (COG0148; EC 4.2.1.11): KIW23_RS02115 (WP_070787252.1, 434 aa)
- PykF, Pyruvate kinase (COG0469; EC 2.7.1.40): KIW23_RS06105 (WP_070787961.1, 500 aa)
Not found in this genome: Glk (COG0837), Hxk (COG5026), OxdD (COG2140), RbsK (COG0524), Pfk2 (COG4809), Fba1 (COG3588), FbaB (COG1830), GpmI (COG0696), ApgM (COG3635)

Pathway or system: Glycolysis.
